Lycopene biosynthesis in Raphanus sativus

Class: Carotenoid biosynthesis. Proteins placed by automatic annotation (unreviewed entries).

Member: 15-cis-phytoene desaturase (EC 1.3.5.5). Genes: LOC108818861 (A0A6J0KHD3), LOC108848374 (A0A6J0MYN1)
  2 a plastoquinone + 15-cis-phytoene = 9,9',15-tri-cis-zeta-carotene + 2 a plastoquinol [RHEA:30287]
Member: 9,9'-di-cis-zeta-carotene desaturase (EC 1.3.5.6). Genes: LOC108863436 (A0A6J0P9R2)
  9,9'-di-cis-zeta-carotene + 2 a quinone = 7,7',9,9'-tetra-cis-lycopene + 2 a quinol [RHEA:30955]
Member: prolycopene isomerase (EC 5.2.1.13). Genes: LOC108805163 (A0A6J0JAE4)
  7,7',9,9'-tetra-cis-lycopene = all-trans-lycopene [RHEA:30971]
